# Phosphotransferase system (PTS) - Candidatus Profftia lariciata
KEGG pathway plar02060
Organism: Candidatus Profftia lariciata (Prokaryotes > Bacteria > Enterobacteria > Profftia)
Genes are placed on KEGG's reference pathway by orthology. The organism may not use every step.
Class: Environmental Information Processing > Membrane transport

Interactions and regulation (reference wiring, genes placed by orthology)
- Key: -> activation, -| inhibition, => induced expression, =| repressed expression, --- binding, -+- dissociation, ..> indirect effect, -/- lost interaction, ... state change.
- ptsI -> ptsH (phosphorylation)
- ptsH -> the complex of manZ + manY + manX (phosphorylation)
- The complex of manZ + manY + manX is linked to D-Mannose 6-phosphate (relation type not given)
- D-Mannose is linked to the complex of manZ + manY + manX (relation type not given)

Genes
- ptsI (GII40_00370): Phosphoenolpyruvate-protein phosphotransferase [K08483; EC 2.7.3.9]
- ptsH (GII40_00369): Phosphocarrier protein HPr [K02784]
- manX (GII40_00401): PTS system mannose-specific EIIAB component [K02794; EC 2.7.1.191]
- manY (GII40_00400): PTS system mannose-specific EIIC component [K02795]
- manZ (GII40_00399): PTS system mannose-specific EIID component [K02796]
